# Retinol metabolism - Tyto alba (Barn owl)
KEGG pathway tala00830
Organism: Tyto alba (Barn owl) (Eukaryotes > Animals > Birds > Strigiformes)
The steps and any description are KEGG's general ones. This genome's genes are matched to them by orthology.
Class: Metabolism > Metabolism of cofactors and vitamins

Reactions
* beta-Carotene => Retinal. beta-Carotene + Oxygen <=> 2 Retinal (R00032, EC 1.13.11.63). Catalysed by beta-carotene 15,15'-dioxygenase: BCO1 (104361474).
* Retinal => Retinoate. Retinal + NAD+ + H2O <=> Retinoate + NADH + H+ (R02123, EC 1.2.1.36). Catalysed by retinal dehydrogenase: ALDH1A3 (104360351), ALDH1A2 (104366322), ALDH1A1 (104367722).
* Retinoate => all-trans-Retinoyl-beta-glucuronide. Retinoate + UDP-glucuronate <=> all-trans-Retinoyl-beta-glucuronide + UDP (R02902, EC 2.4.1.17). Catalysed by glucuronosyltransferase: 104359468, 104360199.
* Retinoate => all-trans-18-Hydroxyretinoic acid. Retinoate + [Reduced NADPH---hemoprotein reductase] + Oxygen <=> all-trans-18-Hydroxyretinoic acid + [Oxidized NADPH---hemoprotein reductase] + H2O (R08390, EC 1.14.14.1, 1.14.14.-). Catalysed by cytochrome P450 family 2 subfamily C: 104360444, 104363792; cytochrome P450 family 3 subfamily A: 104362186; cytochrome P450 family 26 subfamily A: 104367686; cytochrome P450 family 26 subfamily B: 104358757; cytochrome P450 family 26 subfamily C: 104359203.
* Retinoate => all-trans-5,6-Epoxyretinoic acid. Retinoate + NADPH + H+ + Oxygen <=> all-trans-5,6-Epoxyretinoic acid + NADP+ + H2O (R08391, EC 1.14.14.1). Catalysed by cytochrome P450 family 3 subfamily A: 104362186.
* Retinoate => all-trans-4-Hydroxyretinoic acid. Retinoate + [Reduced NADPH---hemoprotein reductase] + Oxygen <=> all-trans-4-Hydroxyretinoic acid + [Oxidized NADPH---hemoprotein reductase] + H2O (R08392, EC 1.14.14.1, 1.14.14.-). Catalysed by cytochrome P450 family 2 subfamily C: 104360444, 104363792; cytochrome P450 family 2 subfamily W1: 104358005, 104358006; cytochrome P450 family 3 subfamily A: 104362186; cytochrome P450 family 26 subfamily A: 104367686; cytochrome P450 family 26 subfamily B: 104358757; cytochrome P450 family 26 subfamily C: 104359203.
* Retinal => Retinoate. Retinal + Oxygen + H2O <=> Retinoate + Hydrogen peroxide (R02125, EC 1.2.3.1). Catalysed by aldehyde oxidase: 104368060.
* 11-cis-Retinal <=> 11-cis-Retinol. 11-cis-Retinol + NAD+ <=> 11-cis-Retinal + NADH + H+ (R03048, EC 1.1.1.315, 1.1.1.-). Catalysed by 11-cis-retinol dehydrogenase / 3alpha-hydroxysteroid dehydrogenase: RDH5 (116961526); retinol dehydrogenase 10: RDH10 (104364318).
* 11-cis-Retinol => 11-cis-Retinyl palmitate. Palmitoylphosphatidylcholine + 11-cis-Retinol <=> 11-cis-Retinyl palmitate + 2-Acyl-sn-glycero-3-phosphocholine (R08389, EC 2.3.1.135). Catalysed by phosphatidylcholine-retinol O-acyltransferase: LRAT (116965187).
* 11-cis-Retinal <=> 11-cis-Retinol. 11-cis-Retinol + NADP+ <=> 11-cis-Retinal + NADPH + H+ (R08380, EC 1.1.1.-). Catalysed by retinol dehydrogenase 10: RDH10.
* 9-cis-Retinol <=> 9-cis-Retinal. 9-cis-Retinol + NAD+ <=> 9-cis-Retinal + NADH + H+ (R08382, EC 1.1.1.315). Catalysed by 11-cis-retinol dehydrogenase / 3alpha-hydroxysteroid dehydrogenase: RDH5.
* 9-cis-Retinal => 9-cis-Retinoic acid. 9-cis-Retinal + Oxygen + H2O <=> 9-cis-Retinoic acid + Hydrogen peroxide (R08384, EC 1.2.3.1). Catalysed by aldehyde oxidase: 104368060.
* 9-cis-Retinal => 9-cis-Retinoic acid. 9-cis-Retinal + NAD+ + H2O <=> 9-cis-Retinoic acid + NADH + H+ (R08385, EC 1.2.1.36). Catalysed by retinal dehydrogenase: ALDH1A3, ALDH1A2, ALDH1A1.
* 9-cis-Retinol <=> 9-cis-Retinal. 9-cis-Retinol + NADP+ <=> 9-cis-Retinal + NADPH + H+ (R08383, EC 1.1.1.-). Catalysed by retinol dehydrogenase 12: 104359252.
* Retinol <=> Retinal. Retinol + NAD+ <=> Retinal + NADH + H+ (R02124, EC 1.1.1.1, 1.1.1.105). Catalysed by S-(hydroxymethyl)glutathione dehydrogenase / alcohol dehydrogenase: 104368469; retinol dehydrogenase / 3alpha-hydroxysteroid dehydrogenase: DHRS9 (104365710); retinol dehydrogenase 16: 104361204, 122153772; alcohol dehydrogenase 1/7: 104366411, 116964723, 122154910, 122154911; all-trans-retinol dehydrogenase (NAD+): 104356492, SDR16C5 (104357915); dehydrogenase/reductase SDR family member 7C: DHRS7C (104360323).
* Retinyl ester => Retinol. Retinyl palmitate + H2O <=> Retinol + Hexadecanoic acid (R02368, EC 3.1.1.-). Catalysed by patatin-like phospholipase domain-containing protein 4: PNPLA4 (104357739).
* Retinol => all-trans-13,14-Dihydroretinol. all-trans-13,14-Dihydroretinol + Acceptor <=> Retinol + Reduced acceptor (R07163, EC 1.3.99.23). Catalysed by all-trans-retinol 13,14-reductase: RETSAT (104362343).
* Retinol <=> Retinal. Retinol + NADP+ <=> Retinal + NADPH + H+ (R08379, EC 1.1.1.300, 1.1.1.-). Catalysed by short-chain dehydrogenase/reductase 3: DHRS3 (104357145); retinol dehydrogenase 8: 104367951, 116961112, RDH8 (116962342); retinol dehydrogenase 10: RDH10; retinol dehydrogenase 12: 104359252.
* Retinol => Retinyl ester. Phosphatidylcholine + Retinol <=> 2-Acyl-sn-glycero-3-phosphocholine + Retinyl ester (R08387, EC 2.3.1.135). Catalysed by phosphatidylcholine-retinol O-acyltransferase: LRAT.
* Retinyl ester => 11-cis-Retinol. Retinyl ester + H2O <=> 11-cis-Retinol + Fatty acid (R08388, EC 3.1.1.64). Catalysed by retinoid isomerohydrolase / lutein isomerase: RPE65 (116965163).
* Retinol => all-trans-3,4-Didehydroretinol. Retinol + 2 Reduced adrenal ferredoxin + 2 H+ + Oxygen <=> all-trans-3,4-Didehydroretinol + 2 Oxidized adrenal ferredoxin + 2 H2O (R11952, EC 1.14.19.53). Catalysed by all-trans-retinol 3,4-desaturase: 104355522.
